A KEGG organism pathway
Organism: Pseudomonas hamedanensis (Prokaryotes > Bacteria > other Gammaproteobacteria > Pseudomonas)
The steps and any description are KEGG's general ones. This genome's genes are matched to them by orthology.
Only part of this genome's gene assignments is listed here.

[Reactions]
* N6-Hydroxy-L-lysine => N6-Acetyl-N6-hydroxy-L-lysine. Acetyl-CoA + N6-Hydroxy-L-lysine <=> CoA + N6-Acetyl-N6-hydroxy-L-lysine (R03168, EC 2.3.1.102). Catalysed by acetyl CoA:N6-hydroxylysine acetyl transferase: HU739_020360.
* Links L-Aspartate 4-semialdehyde and L-2,4-Diaminobutanoate. L-Glutamate + L-Aspartate 4-semialdehyde <=> 2-Oxoglutarate + L-2,4-Diaminobutanoate (R06977, EC 2.6.1.76). Catalysed by diaminobutyrate-2-oxoglutarate transaminase: HU739_000010.

[Other genes on the map]
* HU739_008290: SidA/IucD/PvdA family monooxygenase [K10531; EC 1.14.13.195, 1.14.13.196]

The pathway described above: Biosynthesis of various siderophores - Pseudomonas hamedanensis
KEGG pathway phv00975
Class: Metabolism > Biosynthesis of other secondary metabolites
